# Photosynthesis > photophosphorylation > linear electron flow > ferredoxin-NADP reductase (FNR) activity > FNR membrane-tethering

Organism: Marchantia polymorpha
Source: MapMan bin assignment (MapMan store resource 538)

Photosynthesis > photophosphorylation > linear electron flow > ferredoxin-NADP reductase (FNR) activity > FNR membrane-tethering > FNR-recruitment protein (TROL) (1):
mapoly0027s0106

Photosynthesis > photophosphorylation > linear electron flow > ferredoxin-NADP reductase (FNR) activity > FNR membrane-tethering > FNR-interacting protein (TIC62) (1):
- mapoly0002s0130

Identifier: 1.1.5.2.2
Parent bin: Photosynthesis > photophosphorylation > linear electron flow > ferredoxin-NADP reductase (FNR) activity
Child terms with annotated genes: Photosynthesis > photophosphorylation > linear electron flow > ferredoxin-NADP reductase (FNR) activity > FNR membrane-tethering > FNR-recruitment protein (TROL) (1); Photosynthesis > photophosphorylation > linear electron flow > ferredoxin-NADP reductase (FNR) activity > FNR membrane-tethering > FNR-interacting protein (TIC62) (1)
